A KEGG organism pathway
Organism: Yersinia alsatica (Prokaryotes > Bacteria > Enterobacteria > Yersinia)
Derived from the reference map by orthology, which does not show that the pathway is active here.

[Reaction sequence 1]
Step 1: Sulfate <=> Adenylyl sulfate. ATP + Sulfate <=> Diphosphate + Adenylyl sulfate (R00529, EC 2.7.7.4). Catalysed by sulfate adenylyltransferase subunit 1: cysN (N0H69_04040); sulfate adenylyltransferase subunit 2: cysD (N0H69_04035).
Step 2: Adenylyl sulfate => 3'-Phosphoadenylyl sulfate. ATP + Adenylyl sulfate <=> ADP + 3'-Phosphoadenylyl sulfate (R00509, EC 2.7.1.25). Catalysed by adenylylsulfate kinase: cysC (N0H69_04045).
Step 3: 3'-Phosphoadenylyl sulfate => Sulfite. Thioredoxin + 3'-Phosphoadenylyl sulfate <=> Thioredoxin disulfide + Sulfite + Adenosine 3',5'-bisphosphate (R02021, EC 1.8.4.8). Catalysed by phosphoadenosine phosphosulfate reductase: N0H69_04020.
Step 4: Sulfite <=> Hydrogen sulfide. Hydrogen sulfide + 3 NADP+ + 3 H2O <=> Sulfite + 3 NADPH + 3 H+ (R00858, EC 1.8.1.2). Catalysed by sulfite reductase (NADPH) flavoprotein alpha-component: cysJ (N0H69_04010); sulfite reductase (NADPH) hemoprotein beta-component: cysI (N0H69_04015).

[Reaction sequence 2]
Step 1: L-Serine => O-Acetyl-L-serine. L-Serine + Acetyl-CoA <=> O-Acetyl-L-serine + CoA (R00586, EC 2.3.1.30). Catalysed by serine O-acetyltransferase: cysE (N0H69_21515).
Step 2: O-Acetyl-L-serine + Hydrogen sulfide => L-Cysteine. O-Acetyl-L-serine + Hydrogen sulfide <=> L-Cysteine + Acetate (R00897, EC 2.5.1.47). Catalysed by cysteine synthase: cysK (N0H69_09395).

[Further reactions]
- 3'-Phosphoadenylyl sulfate => Adenylyl sulfate. 3'-Phosphoadenylyl sulfate + H2O <=> Adenylyl sulfate + Orthophosphate (R00508, EC 3.1.3.7). Catalysed by 3'(2'), 5'-bisphosphate nucleotidase: cysQ (N0H69_02115).
- O-Succinyl-L-homoserine + Hydrogen sulfide => Succinate + L-Homocysteine. O-Succinyl-L-homoserine + Hydrogen sulfide <=> L-Homocysteine + Succinate (R01288, EC 2.5.1.48). Catalysed by cystathionine gamma-synthase: metB (N0H69_21370).
- Dimethyl sulfoxide => Dimethyl sulfide. Dimethyl sulfide + Menaquinone + H2O <=> Dimethyl sulfoxide + Menaquinol (R09501, EC 1.8.5.3). Catalysed by anaerobic dimethyl sulfoxide reductase subunit A: dmsA (N0H69_04545), N0H69_09645; anaerobic dimethyl sulfoxide reductase subunit B: dmsB (N0H69_04550), dmsB (N0H69_09640); anaerobic dimethyl sulfoxide reductase subunit C: N0H69_04555, N0H69_09635.
- Thiosulfate => Sulfite. Thiosulfate + Cyanide ion <=> Sulfite + Thiocyanate (R01931, EC 2.8.1.1). Catalysed by thiosulfate/3-mercaptopyruvate sulfurtransferase: sseA (N0H69_17865); thiosulfate sulfurtransferase: glpE (N0H69_00840).
- Tetrathionate => Thiosulfate. Tetrathionate + 2 e- <=> 2 Thiosulfate (R10150). Catalysed by tetrathionate reductase subunit A: ttrA (N0H69_11775); tetrathionate reductase subunit B: ttrB (N0H69_11765); tetrathionate reductase subunit C: ttrC (N0H69_11770).
- L-Homoserine => O-Succinyl-L-homoserine. Succinyl-CoA + L-Homoserine <=> CoA + O-Succinyl-L-homoserine (R01777, EC 2.3.1.46). Catalysed by homoserine O-succinyltransferase/O-acetyltransferase: metA (N0H69_04800).
- Taurine => Sulfite. Taurine + 2-Oxoglutarate + Oxygen <=> Sulfite + Aminoacetaldehyde + Succinate + CO2 (R05320, EC 1.14.11.17). Catalysed by taurine dioxygenase: tauD (N0H69_01145).

[Other genes on the map]
- N0H69_09335: sulfate ABC transporter substrate-binding protein [K02048]
- N0H69_21475: sulfate ABC transporter substrate-binding protein [K23163]
- cysT (N0H69_09340): sulfate/thiosulfate ABC transporter permease CysT [K02046]
- cysW (N0H69_09345): sulfate/thiosulfate ABC transporter permease CysW [K02047]
- cysA (N0H69_09350): sulfate/thiosulfate ABC transporter ATP-binding protein CysA [K02045; EC 7.3.2.3]
- tauA (N0H69_01130): taurine ABC transporter substrate-binding protein [K15551]
- N0H69_16455: ABC transporter substrate-binding protein [K15551]
- tauC (N0H69_01140): taurine ABC transporter permease TauC [K15552]
- N0H69_16450: ABC transporter permease [K15552]
- tauB (N0H69_01135): taurine ABC transporter ATP-binding subunit [K10831; EC 7.6.2.7]
- N0H69_16425: ABC transporter substrate-binding protein [K15553]
- N0H69_16415: ABC transporter permease subunit [K15554]
- N0H69_16445: ABC transporter ATP-binding protein [K15555; EC 7.6.2.14]

The pathway described above: Sulfur metabolism - Yersinia alsatica
KEGG pathway yas00920
Class: Metabolism > Energy metabolism

[Modules complete in this genome]
- Cysteine biosynthesis, serine => cysteine (M00021)
- Assimilatory sulfate reduction, sulfate => H2S (M00176)
